Organism: Solanum lycopersicum

Ligands in cell-cell communication lists:
- K4C250: listed by PlantPhoneDB; from orthologs

Receptor: K4DI40